A KEGG organism pathway
Organism: Apteryx rowi (Okarito brown kiwi) (Eukaryotes > Animals > Birds > Palaeognathae)
Genes are placed on KEGG's reference pathway by orthology. The organism may not use every step.

Genes:
* TCIRG1 (112971632): V-type proton ATPase 116 kDa subunit a isoform X1 [K02154]
* ATP6V0A2 (112962530): V-type proton ATPase 116 kDa subunit a isoform X1 [K02154]
* ATP6V0A1 (112968718): V-type proton ATPase 116 kDa subunit a isoform X1 [K02154]
* ATP6V0A4 (112974678): V-type proton ATPase 116 kDa subunit a [K02154]
* ATP6V0D2 (112973027): V-type proton ATPase subunit d 2 [K02146]
* ATP6V0D1 (112973284): V-type proton ATPase subunit d 1 isoform X1 [K02146]
* ATP6V1H (112973437): V-type proton ATPase subunit H isoform X1 [K02144]
* 112960471: V-type proton ATPase subunit S1-like [K03662]
* ATP6AP1 (112961046): V-type proton ATPase subunit S1 [K03662]
* ATP6V0C (112968881): V-type proton ATPase 16 kDa proteolipid subunit [K02155]
* ATP6V0B (112975987): V-type proton ATPase 21 kDa proteolipid subunit isoform X1 [K03661]
* DMXL1 (112978040): dmX-like protein 1 isoform X1 [K24155]
* DMXL2 (112963471): dmX-like protein 2 isoform X1 [K24155]
* WDR7 (112968174): WD repeat-containing protein 7 isoform X1 [K24738]
* CTSA (112974167): lysosomal protective protein isoform X1 [K13289; EC 3.4.16.5]
* CTSB (112963755): cathepsin B [K01363; EC 3.4.22.1]
* CTSC (112962635): dipeptidyl peptidase 1 [K01275; EC 3.4.14.1]
* CTSD (112971225): cathepsin D [K01379; EC 3.4.23.5]
* 112964099: cathepsin E-A-like [K01382; EC 3.4.23.34]
* CTSE (112971622): cathepsin E [K01382; EC 3.4.23.34]
* 112973874: cathepsin G-like [K01319; EC 3.4.21.20]
* CTSH (112963599): pro-cathepsin H [K01366; EC 3.4.22.16]
* CTSK (112972480): cathepsin K isoform X1 [K01371; EC 3.4.22.38]
* CTSL (112976832): cathepsin L1 [K01365; EC 3.4.22.15]
* 112966767: cathepsin L1-like isoform X1 [K01365; EC 3.4.22.15]
* CTSO (112976726): cathepsin O isoform X1 [K01374; EC 3.4.22.42]
* 112972481: cathepsin S-like [K01368; EC 3.4.22.27]
* 112972517: cathepsin S-like [K01368; EC 3.4.22.27]
* CTSZ (112972591): cathepsin Z [K08568; EC 3.4.18.1]
* LGMN (112972731): legumain [K01369; EC 3.4.22.34]
* TPP1 (112964918): tripeptidyl-peptidase 1 isoform X1 [K01279; EC 3.4.14.9]
* GLA (112966297): alpha-galactosidase A [K01189; EC 3.2.1.22]
* GLB1 (112977679): beta-galactosidase isoform X1 [K12309; EC 3.2.1.23]
* GAA (112973744): lysosomal alpha-glucosidase [K12316; EC 3.2.1.20]
* 112974251: lysosomal alpha-glucosidase-like isoform X1 [K12316; EC 3.2.1.20]
* 112978242: glucosylceramidase-like isoform X1 [K01201; EC 3.2.1.45]
* 112978243: glucosylceramidase-like [K01201; EC 3.2.1.45]
* 112978244: glucosylceramidase-like [K01201; EC 3.2.1.45]
* IDUA (112972057): alpha-L-iduronidase [K01217; EC 3.2.1.76]
* NAGA (112967690): alpha-N-acetylgalactosaminidase isoform X1 [K01204; EC 3.2.1.49]
* NAGLU (112968749): alpha-N-acetylglucosaminidase [K01205; EC 3.2.1.50]
* GALC (112972624): galactocerebrosidase isoform X1 [K01202; EC 3.2.1.46]
* GUSB (112978571): beta-glucuronidase [K01195; EC 3.2.1.31]
* FUCA1 (112964383): tissue alpha-L-fucosidase [K01206; EC 3.2.1.51]
* FUCA2 (112974888): plasma alpha-L-fucosidase [K01206; EC 3.2.1.51]
* HEXA (112967258): beta-hexosaminidase subunit alpha [K12373; EC 3.2.1.52]
* HEXB (112961805): beta-hexosaminidase subunit beta [K12373; EC 3.2.1.52]
* MANBA (112972216): beta-mannosidase [K01192; EC 3.2.1.25]
* MAN2B1 (112962292): lysosomal alpha-mannosidase [K12311; EC 3.2.1.24]
* 112960470: hyaluronidase-4-like [K01197; EC 3.2.1.35]
* 112966626: hyaluronidase PH-20-like [K01197; EC 3.2.1.35]
* 112966627: hyaluronidase-4-like [K01197; EC 3.2.1.35]
* HYAL1 (112972976): hyaluronidase-1 [K01197; EC 3.2.1.35]
* HYAL2 (112972982): hyaluronidase-2 [K01197; EC 3.2.1.35]
* HYAL3 (112978498): hyaluronidase-3 isoform X1 [K01197; EC 3.2.1.35]
* 112968847: hyaluronidase-like [K01197; EC 3.2.1.35]
* ARSA (112968659): arylsulfatase A isoform X1 [K01134; EC 3.1.6.8]
* ARSB (112967353): arylsulfatase B [K01135; EC 3.1.6.12]
* ARSG (112966906): arylsulfatase G [K12381; EC 3.1.6.-]
* GALNS (112978484): N-acetylgalactosamine-6-sulfatase isoform X1 [K01132; EC 3.1.6.4]
* GNS (112968141): N-acetylglucosamine-6-sulfatase isoform X1 [K01137; EC 3.1.6.14]
* IDS (112972805): iduronate 2-sulfatase [K01136; EC 3.1.6.13]
* SGSH (112973728): N-sulphoglucosamine sulphohydrolase [K01565; EC 3.10.1.1]
* 112975232: putative lysosomal acid lipase/cholesteryl ester hydrolase [K01052; EC 3.1.1.13]
* 112975237: lysosomal acid lipase/cholesteryl ester hydrolase-like [K01052; EC 3.1.1.13]
* 112971442: lysosomal acid lipase/cholesteryl ester hydrolase-like isoform X1 [K01052; EC 3.1.1.13]
* 112977220: lipase member K-like [K01052; EC 3.1.1.13]
* PLA2G15 (112967558): group XV phospholipase A2 [K06129; EC 3.1.1.5]
* DNASE2B (112961920): deoxyribonuclease-2-beta isoform X1 [K01158; EC 3.1.22.1]
* ACP2 (112973928): lysosomal acid phosphatase isoform X1 [K14410; EC 3.1.3.2]
* SMPD1 (112962033): sphingomyelin phosphodiesterase [K12350; EC 3.1.4.12]
* ASAH1 (112969367): acid ceramidase isoform X1 [K12348; EC 3.5.1.23]
* AGA (112977671): N(4)-(beta-N-acetylglucosaminyl)-L-asparaginase isoform X1 [K01444; EC 3.5.1.26]
* PSAP (112968617): prosaposin isoform X1 [K12382]
* GM2A (112978168): ganglioside GM2 activator [K12383]
* PPT1 (112964450): palmitoyl-protein thioesterase 1 [K01074; EC 3.1.2.22]
* LAMP2 (112963728): lysosome-associated membrane glycoprotein 2 isoform X1 [K06528]
* LAMP1 (112960865): lysosome-associated membrane glycoprotein 1 isoform X1 [K06528]
* 112968554: lysosome-associated membrane glycoprotein 3-like [K06562]
* SCARB2 (112977632): lysosome membrane protein 2 isoform X1 [K12384]
* NPC1 (112962448): NPC intracellular cholesterol transporter 1 [K12385]
* NPC2 (112977947): NPC intracellular cholesterol transporter 2 isoform X1 [K13443]
* CTNS (112960659): cystinosin isoform X1 [K12386]
* SLC17A5 (112977526): sialin [K12301]
* SLC11A1 (112971995): natural resistance-associated macrophage protein 1 isoform X1 [K12347]
* SLC11A2 (112972131): natural resistance-associated macrophage protein 2 isoform X1 [K21398]
* LAPTM5 (112971196): lysosomal-associated transmembrane protein 5 isoform X1 [K12387]
* LAPTM4A (112977500): lysosomal-associated transmembrane protein 4A [K12387]
* LAPTM4B (112963251): lysosomal-associated transmembrane protein 4B [K12387]
* ABCA2 (112969754): ATP-binding cassette sub-family A member 2 [K05642]
* ABCB9 (112962503): ATP-binding cassette sub-family B member 9 isoform X1 [K05656]
* CD164 (112969104): sialomucin core protein 24 isoform X1 [K06546]
* ENTPD4 (112973692): ectonucleoside triphosphate diphosphohydrolase 4 isoform X1 [K12305; EC 3.6.1.6]
* SORT1 (112974926): sortilin isoform X1 [K12388]
* CLN5 (112971753): ceroid-lipofuscinosis neuronal protein 5 [K12390]
* MFSD8 (112969863): major facilitator superfamily domain-containing protein 8 isoform X1 [K12307]
* HGSNAT (112972165): heparan-alpha-glucosaminide N-acetyltransferase isoform X1 [K10532; EC 2.3.1.78]
* SUMF1 (112970423): formylglycine-generating enzyme isoform X1 [K13444; EC 1.8.3.7]
* GNPTAB (112974673): N-acetylglucosamine-1-phosphotransferase subunits alpha/beta isoform X1 [K08239; EC 2.7.8.17]
* GNPTG (112975565): N-acetylglucosamine-1-phosphotransferase subunit gamma isoform X1 [K10087]
* NAGPA (112965122): N-acetylglucosamine-1-phosphodiester alpha-N-acetylglucosaminidase [K01125; EC 3.1.4.45]
* IGF2R (112966407): cation-independent mannose-6-phosphate receptor isoform X1 [K06564]
* M6PR (112973990): cation-dependent mannose-6-phosphate receptor isoform X1 [K10089]
* CLTA (112968976): clathrin light chain A [K04644]
* CLTB (112964836): LOW QUALITY PROTEIN: clathrin light chain B [K04645]
* CLTCL1 (112978422): clathrin heavy chain 2 [K04646]
* CLTC (112968822): clathrin heavy chain 1 isoform X1 [K04646]
* AP1G1 (112973324): AP-1 complex subunit gamma-1 isoform X1 [K12391]
* AP1B1 (112976784): AP-1 complex subunit beta-1 isoform X1 [K12392]
* AP1M2 (112965603): AP-1 complex subunit mu-2 [K12393]
* AP1M1 (112966739): AP-1 complex subunit mu-1 [K12393]
* AP1S2 (112976190): AP-1 complex subunit sigma-2 isoform X1 [K12394]
* AP3D1 (112971283): AP-3 complex subunit delta-1 [K12396]
* AP3B1 (112967040): AP-3 complex subunit beta-1 isoform X1 [K12397]
* AP3B2 (112967275): AP-3 complex subunit beta-2 isoform X1 [K12397]
* AP3M1 (112961024): AP-3 complex subunit mu-1 isoform X1 [K12398]
* AP3M2 (112974188): AP-3 complex subunit mu-2 [K12398]
* AP3S1 (112967863): AP-3 complex subunit sigma-1 isoform X1 [K12399]
* 112963581: AP-3 complex subunit sigma-2 isoform X1 [K12399]
* AP4E1 (112963454): AP-4 complex subunit epsilon-1 isoform X1 [K12400]
* AP4B1 (112971652): AP-4 complex subunit beta-1 isoform X1 [K12401]
* AP4S1 (112975851): AP-4 complex subunit sigma-1 [K12403]
* GGA2 (112975603): ADP-ribosylation factor-binding protein GGA2 isoform X1 [K12404]
* GGA3 (112977691): ADP-ribosylation factor-binding protein GGA3 isoform X1 [K12404]
* GGA1 (112969307): ADP-ribosylation factor-binding protein GGA1 isoform X1 [K12404]
* MCOLN1 (112960557): mucolipin-1 [K04992]
* LITAF (112964133): lipopolysaccharide-induced tumor necrosis factor-alpha factor isoform X1 [K19363]

Name of this pathway: Lysosome - Apteryx rowi (Okarito brown kiwi)
KEGG pathway arow04142
Class: Cellular Processes > Transport and catabolism

Lysosomes are membrane-delimited organelles in animal cells serving as the cell's main digestive compartment to which all sorts of macromolecules are delivered for degradation. They contain more than 40 hydrolases in an acidic environment (pH of about 5). After synthesis in the ER, lysosomal enzymes are decorated with mannose-6-phosphate residues, which are recognized by mannose-6-phosphate receptors in the trans-Golgi network. They are packaged into clathrin-coated vesicles and are transported to late endosomes. Substances for digestion are acquired by the lysosomes via a series of processes including endocytosis, phagocytosis, and autophagy.
